Organism: Chitinimonas taiwanensis DSM 18899. Proteins placed by automatic annotation (unreviewed entries).

Sub-pathway: L-serine from 3-phospho-D-glycerate
Step 2 of 3: phosphoserine transaminase (EC 2.6.1.52). Genes: serC (SAMN02745887_03118, A0A1K2HPJ1)
  O-phospho-L-serine + 2-oxoglutarate = 3-phosphooxypyruvate + L-glutamate [RHEA:14329]
  4-(phosphooxy)-L-threonine + 2-oxoglutarate = (R)-3-hydroxy-2-oxo-4-phosphooxybutanoate + L-glutamate [RHEA:16573]
Step 3 of 3: phosphoserine phosphatase (EC 3.1.3.3). Genes: SAMN02745887_01441 (A0A1K2HE73)
  O-phospho-L-serine + H2O = L-serine + phosphate [RHEA:21208]
  O-phospho-D-serine + H2O = D-serine + phosphate [RHEA:24873]

Pathway: L-serine biosynthesis (amino-acid biosynthesis) in Chitinimonas taiwanensis DSM 18899.
